Pyridoxine 5'-phosphate biosynthesis in Methyloprofundus sedimenti

Class: Cofactor biosynthesis. Proteins placed by automatic annotation (unreviewed entries).

Sub-pathway: pyridoxine 5'-phosphate from D-erythrose 4-phosphate
Step 3 of 5: phosphoserine transaminase (EC 2.6.1.52). Genes: serC (AU255_06500, A0A1V8M7K3)
  O-phospho-L-serine + 2-oxoglutarate = 3-phosphooxypyruvate + L-glutamate [RHEA:14329]
  4-(phosphooxy)-L-threonine + 2-oxoglutarate = (R)-3-hydroxy-2-oxo-4-phosphooxybutanoate + L-glutamate [RHEA:16573]
Step 4 of 5: 4-hydroxythreonine-4-phosphate dehydrogenase (EC 1.1.1.262). Genes: pdxA (AU255_17080, A0A1V8M2W5)
  4-(phosphooxy)-L-threonine + NAD(+) = 3-amino-2-oxopropyl phosphate + CO2 + NADH [RHEA:32275]
Step 5 of 5: pyridoxine 5'-phosphate synthase (EC 2.6.99.2). Genes: pdxJ (AU255_11845, A0A1V8MAE9)
  3-amino-2-oxopropyl phosphate + 1-deoxy-D-xylulose 5-phosphate = pyridoxine 5'-phosphate + phosphate + 2 H2O + H(+) [RHEA:15265]
